# Protein biosynthesis > ribosome biogenesis > small ribosomal subunit (SSU) > SSU processome > pre-40S ribosomal subunit nuclear assembly > assembly factor (Rrp9/YAO1)

Organism: Punica granatum
Source: MapMan bin assignment (PLAZA 5.0)

Genes assigned to this bin (1):
- PGR083G2688

Identifier: 17.1.3.2.1.8
Parent bin: Protein biosynthesis > ribosome biogenesis > small ribosomal subunit (SSU) > SSU processome > pre-40S ribosomal subunit nuclear assembly
